A KEGG organism pathway
Organism: Cinclus cinclus (white-throated dipper) (Eukaryotes > Animals > Birds > Passeriformes)
Projected from a reference pathway through KEGG orthologs, so not all of it need apply to this organism.
Only part of this genome's gene assignments is listed here.

Interactions and regulation (reference wiring, genes placed by orthology):
* Key: -> activation, -| inhibition, => induced expression, =| repressed expression, --- binding, -+- dissociation, ..> indirect effect, -/- lost interaction, ... state change.
* COL1A2 group (COL1A2, COL1A1, COL2A1, COL4A4, COL4A3, COL4A6, COL4A5, COL4A2, COL4A1, COL6A3, COL6A1, COL6A2, COL9A1, COL9A3, COL9A2) -> the complex of ITGB1 + ITGA1
* LAMC1 group (LAMC1, LAMB1, LAMA2, LAMA1, LAMA3, LAMA5, LAMA4, LAMB2, LAMB3, LAMB4, LAMC2, LAMC3, 134048605 [LAMB2]) -> the complex of ITGB1 + ITGA1
* COL1A2 group -> the complex of ITGA2 + ITGB1
* LAMC1 group -> the complex of ITGA2 + ITGB1
* FN1 -> the complex of ITGA8 + ITGB1
* VTN -> the complex of ITGA8 + ITGB1
* TNR/TNC/134055733 [TN] -> the complex of ITGA8 + ITGB1
* the complex of NPNT + FREM2/FREM1 + FRAS1 -> the complex of ITGA8 + ITGB1
* VTN -> the complex of ITGAV + ITGB3
* FN1 -> the complex of ITGAV + ITGB3
* VWF -> the complex of ITGAV + ITGB3
* SPP1 -> the complex of ITGAV + ITGB3
* IBSP -> the complex of ITGAV + ITGB3
* 134044617 [DMP1] -> the complex of ITGAV + ITGB3
* MEPE -> the complex of ITGAV + ITGB3
* COL1A2 group -> CD44
* CD44 is linked to Hyaluronic acid via Hyaluronic acid
* FN1 -> CD44
* LAMC1 group -> CD44
* COL1A2 group -> SDC1/SDC4
* FN1 -> SDC1/SDC4
* CHAD -> the complex of ITGA2 + ITGB1
* LAMC1 group -> the complex of ITGA3 + ITGB1
* RELN -> the complex of ITGA3 + ITGB1
* THBS1 group (THBS1, THBS2, COMP, THBS3, THBS4) -> the complex of ITGA3 + ITGB1
* COL1A2 group -> the complex of ITGA3 + ITGB1
* TNR/TNC/134055733 [TN] -> the complex of ITGA9 + ITGB1
* SPP1 -> the complex of ITGA9 + ITGB1
* COL1A2 group -> the complex of ITGA9 + ITGB1
* LAMC1 group -> the complex of ITGA9 + ITGB1
* TNR/TNC/134055733 [TN] -> the complex of ITGAV + ITGB3
* THBS1 group -> the complex of ITGAV + ITGB3
* VTN -> the complex of ITGA2B + ITGB3
* FN1 -> the complex of ITGA2B + ITGB3
* VWF -> the complex of ITGA2B + ITGB3
* THBS1 group -> the complex of ITGA2B + ITGB3
* THBS1 group -> SDC1/SDC4
* TNR/TNC/134055733 [TN] -> SDC1/SDC4
* LAMC1 group -> SV2B/SV2A/SV2C
* FN1 -> the complex of ITGA3 + ITGB1
* FN1 -> the complex of ITGA4 + ITGB1
* SPP1 -> the complex of ITGA4 + ITGB1
* COL1A2 group -> the complex of ITGA10 + ITGB1
* COL1A2 group -> the complex of ITGA11 + ITGB1
* FN1 -> the complex of ITGAV + ITGB1
* VTN -> the complex of ITGAV + ITGB5
* IBSP -> the complex of ITGAV + ITGB5
* SPP1 -> the complex of ITGAV + ITGB5
* FN1 -> the complex of ITGB6 + ITGAV
* THBS1 group -> CD36
* VWF -> the complex of GP9 + GP1BB + 134054405 [GP1BA] + 134047607 [GP5]
* FN1 -> the complex of ITGA5 + ITGB1
* LAMC1 group -> the complex of ITGA6 + ITGB1
* SPP1 -> the complex of ITGAV + ITGB1
* VTN -> the complex of ITGAV + ITGB1
* TNR/TNC/134055733 [TN] -> the complex of ITGB6 + ITGAV
* COL1A2 group -> the complex of ITGB8 + ITGAV
* FN1 -> the complex of ITGB8 + ITGAV
* LAMC1 group -> the complex of ITGB8 + ITGAV
* LAMC1 group -> DAG1
* AGRN -> DAG1
* HSPG2 -> DAG1
* THBS1 group -> CD47
* LAMC1 group -> the complex of ITGA7 + ITGB1
* FN1 -> ITGA4
* VTN -> the complex of ITGB8 + ITGAV
* LAMC1 group -> the complex of ITGB4 + ITGA6
* HMMR is linked to Hyaluronic acid via Hyaluronic acid

Genes:
* VWF (134042953): von Willebrand factor [K03900]
* THBS2 (134041946): thrombospondin 2/3/4/5 [K04659]
* COMP (134054554): thrombospondin 2/3/4/5 [K04659]
* THBS3 (134055372): thrombospondin 2/3/4/5 [K04659]
* THBS4 (134057030): thrombospondin 2/3/4/5 [K04659]
* LAMC1 (134046961): laminin, gamma 1 [K05635]
* LAMB1 (134042879): laminin, beta 1 [K05636]
* LAMA2 (134041922): laminin, alpha 1/2 [K05637]
* LAMA1 (134055724): laminin, alpha 1/2 [K05637]
* FN1 (134052365): fibronectin 1 [K05717]
* ITGB1 (134052406): integrin beta 1 [K05719]
* COL1A2 (134045288): collagen type I alpha [K06236]
* COL1A1 (134053310): collagen type I alpha [K06236]
* COL4A4 (134047567): collagen type IV alpha [K06237]
* COL4A3 (134047711): collagen type IV alpha [K06237]
* COL4A6 (134049880): collagen type IV alpha [K06237]
* COL4A5 (134049999): collagen type IV alpha [K06237]
* COL4A2 (134057919): collagen type IV alpha [K06237]
* COL4A1 (134057920): collagen type IV alpha [K06237]
* COL6A3 (134052296): collagen type VI alpha [K06238]
* COL6A1 (134052322): collagen type VI alpha [K06238]
* COL6A2 (134052327): collagen type VI alpha [K06238]
* LAMA3 (134049046): laminin, alpha 3/5 [K06240]
* LAMA5 (134051292): laminin, alpha 3/5 [K06240]
* LAMA4 (134041773): laminin, alpha 4 [K06241]
* 134048605: laminin, beta 2 [K06243]
* LAMB2 (134048606): laminin, beta 2 [K06243]
* LAMB3 (134054088): laminin, beta 3 [K06244]
* LAMB4 (134042878): laminin, beta 4 [K06245]
* LAMC2 (134046962): laminin, gamma 2 [K06246]
* LAMC3 (134051725): laminin, gamma 3 [K06247]
* CHAD (134052168): chondroadherin [K06248]
* RELN (134042896): reelin [K06249; EC 3.4.21.-]
* SPP1 (134044615): secreted phosphoprotein 1 [K06250]
* VTN (134052666): vitronectin [K06251]
* TNR (134046556): tenascin [K06252]
* TNC (134051595): tenascin [K06252]
* 134055733: tenascin [K06252]
* IBSP (134044616): integrin binding sialoprotein [K06253]
* AGRN (134052797): agrin [K06254]
* HSPG2 (134052756): basement membrane-specific heparan sulfate proteoglycan core protein [K06255]
* CD44 (134045410): CD44 antigen [K06256]
* SDC1 (134041512): syndecan 1 [K06257]
* SV2B (134049121): MFS transporter, VNT family, synaptic vesicle glycoprotein 2 [K06258]
* SV2A (134055259): MFS transporter, VNT family, synaptic vesicle glycoprotein 2 [K06258]
* SV2C (134056430): MFS transporter, VNT family, synaptic vesicle glycoprotein 2 [K06258]
* CD36 (134042907): CD36 antigen [K06259]
* 134047607: platelet glycoprotein V [K06260]
* 134054405: platelet glycoprotein Ib alpha chain [K06261]
* GP1BB (134050883): platelet glycoprotein Ib beta chain [K06262]
* GP9 (134048852): platelet glycoprotein IX [K06263]
* DAG1 (134048838): dystroglycan 1 [K06265]
* CD47 (134058237): CD47 antigen (Rh-related antigen, integrin-associated signal transducer) [K06266]
* HMMR (134049585): hyaluronan-mediated motility receptor [K06267]
* ITGA2B (134053486): integrin alpha 2B [K06476]
* ITGA1 (134056998): integrin alpha 1 [K06480]
* ITGA2 (134056613): integrin alpha 2 [K06481]
* ITGA3 (134053182): integrin alpha 3 [K06482]
* ITGA4 (134047326): integrin alpha 4 [K06483]
* ITGA5 (134057151): integrin alpha 5 [K06484]
* ITGA6 (134047487): integrin alpha 6 [K06485]
* ITGAV (134052366): integrin alpha V [K06487]
* ITGB3 (134053389): integrin beta 3 [K06493]
* ITGB4 (134051996): integrin beta 4 [K06525]
* ITGA7 (134054854): integrin alpha 7 [K06583]
* ITGA8 (134045032): integrin alpha 8 [K06584]
* ITGA9 (134044227): integrin alpha 9 [K06585]
* ITGA10 (134055382): integrin alpha 10 [K06586]
* ITGA11 (134049406): integrin alpha 11 [K06587]
* ITGB5 (134047150): integrin beta 5 [K06588]
* ITGB6 (134047502): integrin beta 6 [K06589]
* ITGB8 (134045668): integrin beta 8 [K06591]
* NPNT (134044544): nephronectin [K06824]
* COL9A1 (134041679): collagen type IX alpha [K08131]
* COL9A3 (134051531): collagen type IX alpha [K08131]
* COL9A2 (134053924): collagen type IX alpha [K08131]
* SDC4 (134051537): syndecan 4 [K16338]
* THBS1 (134045554): thrombospondin 1 [K16857]
* COL2A1 (134054865): collagen type II alpha [K19719]
* 134044617: dentin matrix acidic phosphoprotein 1 [K23328]
* FRAS1 (134044453): extracelluar matrix protein FRAS1 [K23379]
* FREM2 (134041223): FRAS1-related extracelluar matrix protein 1/2 [K23380]
* FREM1 (134056402): FRAS1-related extracelluar matrix protein 1/2 [K23380]
* MEPE (134044657): matrix extracellular phosphoglycoprotein [K26442]

The pathway described above: ECM-receptor interaction - Cinclus cinclus (white-throated dipper)
KEGG pathway ccic04512
Class: Environmental Information Processing > Signaling molecules and interaction
